MapMan bin: RNA biosynthesis > RNA polymerase II-dependent transcription > transcription co-activation > MEDIATOR complex > tail module > component MED15
Species: Citrus clementina
Database: MapMan bin assignment (PLAZA 5.0)
Identifier: 15.3.4.4.3.5
Parent bin: RNA biosynthesis > RNA polymerase II-dependent transcription > transcription co-activation > MEDIATOR complex > tail module

Genes assigned to this bin (2):
- LOC18036836 (mediator of RNA polymerase II transcription subunit 15a)
- LOC18039543 (mediator of RNA polymerase II transcription subunit 15a)
